Pathway: Pyrimidine metabolism - Aquipluma nitroreducens
KEGG pathway anf00240
Organism: Aquipluma nitroreducens (Prokaryotes > Bacteria > Bacteroidota > Aquipluma)
Derived from the reference map by orthology, which does not show that the pathway is active here.
Class: Metabolism > Nucleotide metabolism

De novo pyrimidine biosynthesis, glutamine (+ PRPP) => UMP (module M00051, complete in this genome)
(1) L-Glutamine => Carbamoyl phosphate. 2 ATP + L-Glutamine + HCO3- + H2O <=> 2 ADP + Orthophosphate + L-Glutamate + Carbamoyl phosphate (R00575, EC 6.3.5.5). Catalysed by carbamoyl-phosphate synthase large subunit: AQPE_0594; carbamoyl-phosphate synthase small subunit: AQPE_0595.
(2) Carbamoyl phosphate => N-Carbamoyl-L-aspartate. Carbamoyl phosphate + L-Aspartate <=> Orthophosphate + N-Carbamoyl-L-aspartate (R01397, EC 2.1.3.2). Catalysed by aspartate carbamoyltransferase catalytic subunit: AQPE_0005; aspartate carbamoyltransferase regulatory subunit: AQPE_0006.
(3) N-Carbamoyl-L-aspartate <=> (S)-Dihydroorotate. (S)-Dihydroorotate + H2O <=> N-Carbamoyl-L-aspartate (R01993, EC 3.5.2.3). Catalysed by dihydroorotase: AQPE_1777.
(4) (S)-Dihydroorotate <=> Orotate. (S)-Dihydroorotate + Fumarate <=> Orotate + Succinate (R01867, EC 1.3.98.1). Catalysed by dihydroorotate dehydrogenase (fumarate): AQPE_4132, AQPE_1101, AQPE_3178. Alternatively: (S)-Dihydroorotate + NAD+ <=> Orotate + H+ + NADH (R01869, EC 1.3.1.14). Catalysed by dihydroorotate dehydrogenase electron transfer subunit: AQPE_4971; dihydroorotate dehydrogenase (NAD+) catalytic subunit: AQPE_4972.
(5) Orotate + 5-Phospho-alpha-D-ribose 1-diphosphate <=> Orotidine 5'-phosphate. Orotidine 5'-phosphate + Diphosphate <=> Orotate + 5-Phospho-alpha-D-ribose 1-diphosphate (R01870, EC 2.4.2.10). Catalysed by orotate phosphoribosyltransferase: AQPE_0721.
(6) Orotidine 5'-phosphate => UMP. Orotidine 5'-phosphate <=> UMP + CO2 (R00965, EC 4.1.1.23). Catalysed by orotidine-5'-phosphate decarboxylase: AQPE_1508.

Pyrimidine ribonucleotide biosynthesis, UMP => UDP/UTP,CDP/CTP (module M00052, complete in this genome)
(1) UMP <=> UDP. ATP + UMP <=> ADP + UDP (R00158, EC 2.7.4.22). Catalysed by uridylate kinase: AQPE_2248.
(2) UDP <=> UTP. ATP + UDP <=> ADP + UTP (R00156, EC 2.7.4.6). Catalysed by nucleoside-diphosphate kinase: AQPE_3794.
(3) UTP => CTP. ATP + UTP + Ammonia <=> ADP + Orthophosphate + CTP (R00571, EC 6.3.4.2). Catalysed by CTP synthase: AQPE_0079. Alternatively: ATP + UTP + L-Glutamine + H2O <=> ADP + Orthophosphate + CTP + L-Glutamate (R00573, EC 6.3.4.2). Catalysed by CTP synthase: AQPE_0079.
(4) CTP <=> CDP. ATP + CDP <=> ADP + CTP (R00570, EC 2.7.4.6). Catalysed by nucleoside-diphosphate kinase: AQPE_3794.

Pyrimidine deoxyribonucleotide biosynthesis, UDP => dTTP (module M00938, partly present)
(1) UDP => dUDP. dUDP + Thioredoxin disulfide + H2O <=> Thioredoxin + UDP (R02018, EC 1.17.4.1). Catalysed by ribonucleoside-diphosphate reductase alpha chain: AQPE_1407.
(2) dUDP <=> dUTP. ATP + dUDP <=> ADP + dUTP (R02331, EC 2.7.4.6). Catalysed by nucleoside-diphosphate kinase: AQPE_3794.
(3) dUTP => dUMP. dUTP + H2O <=> dUMP + Diphosphate (R02100, EC 3.6.1.23). Catalysed by dUTP diphosphatase: AQPE_2292.
(4) dUMP => dTMP. dUMP + 5,10-Methylenetetrahydrofolate <=> Dihydrofolate + dTMP (R02101, EC 2.1.1.45). Catalysed by thymidylate synthase: AQPE_3154.
(5) dTMP => dTDP. Reaction R02094. No gene is listed for this step.
(6) dTDP <=> dTTP. ATP + dTDP <=> ADP + dTTP (R02093, EC 2.7.4.6). Catalysed by nucleoside-diphosphate kinase: AQPE_3794.

Deoxyribonucleotide biosynthesis, ADP/GDP/CDP/UDP => dATP/dGTP/dCTP/dUTP (module M00053, partly present)
(1) ADP => dADP. dADP + Thioredoxin disulfide + H2O <=> Thioredoxin + ADP (R02017, EC 1.17.4.1). Catalysed by ribonucleoside-diphosphate reductase alpha chain: AQPE_1407.
(2) dADP => dATP. ATP + dADP <=> ADP + dATP (R01137, EC 2.7.4.6). Catalysed by nucleoside-diphosphate kinase: AQPE_3794.
(3) New starting compound: GDP => dGDP. dGDP + Thioredoxin disulfide + H2O <=> GDP + Thioredoxin (R02019, EC 1.17.4.1). Catalysed by ribonucleoside-diphosphate reductase alpha chain: AQPE_1407.
(4) dGDP => dGTP. ATP + dGDP <=> ADP + dGTP (R01857, EC 2.7.4.6). Catalysed by nucleoside-diphosphate kinase: AQPE_3794.
(5) New starting compound: CDP => dCDP. dCDP + Thioredoxin disulfide + H2O <=> Thioredoxin + CDP (R02024, EC 1.17.4.1). Catalysed by ribonucleoside-diphosphate reductase alpha chain: AQPE_1407.
(6) dCDP <=> dCTP. ATP + dCDP <=> ADP + dCTP (R02326, EC 2.7.4.6). Catalysed by nucleoside-diphosphate kinase: AQPE_3794.
(7) New starting compound: UDP => dUDP. Reaction R02018 (AQPE_1407), as in step 1 of module M00938.
(8) dUDP <=> dUTP. Reaction R02331 (AQPE_3794), as in step 2 of module M00938.

Further reactions
* 3-Oxopropanoate => 3-Hydroxypropanoate. 3-Hydroxypropanoate + NADP+ <=> 3-Oxopropanoate + NADPH + H+ (R09289, EC 1.1.1.-). Catalysed by 3-hydroxy acid dehydrogenase / malonic semialdehyde reductase: AQPE_3449.
* Uracil => UMP. UMP + Diphosphate <=> Uracil + 5-Phospho-alpha-D-ribose 1-diphosphate (R00966, EC 2.4.2.9). Catalysed by uracil phosphoribosyltransferase: AQPE_1715.
* UMP => Uridine. UMP + H2O <=> Uridine + Orthophosphate (R00963, EC 3.1.3.5). Catalysed by 5'-nucleotidase: AQPE_0919; 5'/3'-nucleotidase: AQPE_4213.
* Uridine => UMP. ATP + Uridine <=> ADP + UMP (R00964, EC 2.7.1.48). Catalysed by uridine kinase: AQPE_0931, AQPE_1331.
* Uridine => UMP. UTP + Uridine <=> UDP + UMP (R00967). Catalysed by uridine kinase: AQPE_0931, AQPE_1331.
* Uridine => UMP. GTP + Uridine <=> GDP + UMP (R00968, EC 2.7.1.48). Catalysed by uridine kinase: AQPE_0931, AQPE_1331.
* Uridine => UMP. ITP + Uridine <=> IDP + UMP (R00970). Catalysed by uridine kinase: AQPE_0931, AQPE_1331.
* Uridine <=> Uracil. Uridine + Orthophosphate <=> Uracil + alpha-D-Ribose 1-phosphate (R01876, EC 2.4.2.2, 2.4.2.3). Catalysed by uridine phosphorylase: AQPE_0697; purine/pyrimidine-nucleoside phosphorylase: AQPE_0793.
* Uridine => UMP. dGTP + Uridine <=> dGDP + UMP (R01880). Catalysed by uridine kinase: AQPE_0931, AQPE_1331.
* Uridine => UMP. dTTP + Uridine <=> dTDP + UMP (R02097). Catalysed by uridine kinase: AQPE_0931, AQPE_1331.
* Uridine => UMP. dCTP + Uridine <=> dCDP + UMP (R02327). Catalysed by uridine kinase: AQPE_0931, AQPE_1331.
* Uridine => UMP. dUTP + Uridine <=> dUDP + UMP (R02332). Catalysed by uridine kinase: AQPE_0931, AQPE_1331.
* dUMP => Deoxyuridine. dUMP + H2O <=> Deoxyuridine + Orthophosphate (R02102, EC 3.1.3.5). Catalysed by 5'-nucleotidase: AQPE_0919; 5'/3'-nucleotidase: AQPE_4213.
* Deoxyuridine => dUMP. ATP + Deoxyuridine <=> ADP + dUMP (R02099, EC 2.7.1.21). Catalysed by thymidine kinase: AQPE_1375.
* Deoxyuridine <=> Uracil. Deoxyuridine + Orthophosphate <=> Uracil + 2-Deoxy-D-ribose 1-phosphate (R02484, EC 2.4.2.3). Catalysed by uridine phosphorylase: AQPE_0697.
* dTMP => Thymidine. dTMP + H2O <=> Thymidine + Orthophosphate (R01569, EC 3.1.3.5). Catalysed by 5'-nucleotidase: AQPE_0919; 5'/3'-nucleotidase: AQPE_4213.
* Thymidine => dTMP. ATP + Thymidine <=> ADP + dTMP (R01567, EC 2.7.1.21). Catalysed by thymidine kinase: AQPE_1375.
* Thymidine <=> Thymine + 2-Deoxy-D-ribose 1-phosphate. Thymidine + Orthophosphate <=> Thymine + 2-Deoxy-D-ribose 1-phosphate (R01570, EC 2.4.2.2). Catalysed by purine/pyrimidine-nucleoside phosphorylase: AQPE_0793.
* dTTP => dTMP. dTTP + H2O <=> dTMP + Diphosphate (R11323, EC 3.6.1.-). Catalysed by nucleoside triphosphate pyrophosphatase: AQPE_1656.
* UTP => UMP. UTP + H2O <=> UMP + Diphosphate (R00662, EC 3.6.1.-). Catalysed by nucleoside triphosphate pyrophosphatase: AQPE_1656.
* CTP => CMP. CTP + H2O <=> CMP + Diphosphate (R00515, EC 3.6.1.-). Catalysed by nucleoside triphosphate pyrophosphatase: AQPE_1656.
* Cytosine <=> Cytidine. Cytidine + Orthophosphate <=> Cytosine + alpha-D-Ribose 1-phosphate (R02296, EC 2.4.2.2). Catalysed by purine/pyrimidine-nucleoside phosphorylase: AQPE_0793.
* Cytidine => CMP. ATP + Cytidine <=> ADP + CMP (R00513, EC 2.7.1.48). Catalysed by uridine kinase: AQPE_0931, AQPE_1331.
* CMP => Cytidine. CMP + H2O <=> Cytidine + Orthophosphate (R00511, EC 3.1.3.5). Catalysed by 5'-nucleotidase: AQPE_0919; 5'/3'-nucleotidase: AQPE_4213.
* Cytidine => CMP. UTP + Cytidine <=> UDP + CMP (R00516). Catalysed by uridine kinase: AQPE_0931, AQPE_1331.
* CMP <=> CDP. ATP + CMP <=> ADP + CDP (R00512, EC 2.7.4.25). Catalysed by CMP/dCMP kinase: AQPE_4830.
* dCMP => dUMP. dCMP + H2O <=> dUMP + Ammonia (R01663, EC 3.5.4.12). Catalysed by dCMP deaminase: AQPE_2356.
* dCMP => Deoxycytidine. dCMP + H2O <=> Deoxycytidine + Orthophosphate (R01664, EC 3.1.3.5). Catalysed by 5'-nucleotidase: AQPE_0919; 5'/3'-nucleotidase: AQPE_4213.
* Deoxycytidine => dCMP. ATP + Deoxycytidine <=> ADP + dCMP (R01666, EC 2.7.1.74). Catalysed by deoxyadenosine/deoxycytidine kinase: AQPE_2500.
* dCMP <=> dCDP. ATP + dCMP <=> ADP + dCDP (R01665, EC 2.7.4.25). Catalysed by CMP/dCMP kinase: AQPE_4830.
* 2'-Deoxy-5-hydroxymethylcytidine-5'-diphosphate => 2'-Deoxy-5-hydroxymethylcytidine-5'-triphosphate. 2'-Deoxy-5-hydroxymethylcytidine-5'-diphosphate + ATP <=> 2'-Deoxy-5-hydroxymethylcytidine-5'-triphosphate + ADP (R00139, EC 2.7.4.6). Catalysed by nucleoside-diphosphate kinase: AQPE_3794.
* Deoxycytidine => Deoxyuridine. Deoxycytidine + H2O <=> Deoxyuridine + Ammonia (R02485, EC 3.5.4.5). Catalysed by cytidine deaminase: AQPE_3314.
* Cytidine => CMP. GTP + Cytidine <=> GDP + CMP (R00517, EC 2.7.1.48). Catalysed by uridine kinase: AQPE_0931, AQPE_1331.
* Cytidine => CMP. dATP + Cytidine <=> dADP + CMP (R01548). Catalysed by uridine kinase: AQPE_0931, AQPE_1331.
* Cytidine => Uridine. Cytidine + H2O <=> Uridine + Ammonia (R01878, EC 3.5.4.5). Catalysed by cytidine deaminase: AQPE_3314.
* Cytidine => CMP. dGTP + Cytidine <=> dGDP + CMP (R02091). Catalysed by uridine kinase: AQPE_0931, AQPE_1331.
* Cytidine => CMP. dCTP + Cytidine <=> dCDP + CMP (R02371). Catalysed by uridine kinase: AQPE_0931, AQPE_1331.
* Cytidine => CMP. dUTP + Cytidine <=> dUDP + CMP (R02372). Catalysed by uridine kinase: AQPE_0931, AQPE_1331.
* 3'-UMP => Uridine. 3'-UMP + H2O <=> Uridine + Orthophosphate (R01877, EC 3.1.3.6). Catalysed by 5'/3'-nucleotidase: AQPE_4213.
* 3'-CMP => Cytidine. 3'-CMP + H2O <=> Cytidine + Orthophosphate (R02370, EC 3.1.3.6). Catalysed by 5'/3'-nucleotidase: AQPE_4213.

Compounds on the reference map, across all species
UDP; DNA; RNA; CMP; CTP; L-Glutamine; UTP; Urea; beta-Alanine; UMP; Uracil; CDP; 5-Phospho-alpha-D-ribose 1-diphosphate; Carbamoyl phosphate; Thymine; Thymidine; 3-Oxopropanoate; dCMP; Orotate; Uridine; (S)-Dihydroorotate; dTDP; dTMP; dUMP; Cytosine; Malonate; 5,6-Dihydrouracil; N-Carbamoyl-L-aspartate; dCTP; dTTP; dUTP; Cytidine; Deoxyuridine; 2-Deoxy-D-ribose 1-phosphate; dCDP; Barbiturate; Deoxycytidine; 3',5'-Cyclic CMP; 3-Hydroxypropanoate; Orotidine 5'-phosphate; Pseudouridine 5'-phosphate; (R)-3-Amino-2-methylpropanoate; dUDP; 3'-UMP; Carbamate; Pseudouridine; Methylmalonate; 2',3'-Cyclic CMP; 2',3'-Cyclic UMP; 5-Methylcytosine; 3-Ureidopropionate; 5-Hydroxymethyldeoxycytidylate; 5-Methylbarbiturate; 3'-CMP; P1,P4-Bis(5'-uridyl) tetraphosphate; 2'-Deoxy-5-hydroxymethylcytidine-5'-diphosphate; 2'-Deoxy-5-hydroxymethylcytidine-5'-triphosphate; 3-Oxo-3-ureidopropanoate; (Z)-3-Ureidoacrylate peracid; (Z)-3-Peroxyaminoacrylate; Aminoacrylate; Ureidoacrylate; 3-Oxo-3-ureidoisobutyrate; (R)-5,6-Dihydrothymine; (R)-3-Ureidoisobutyrate; 3',5'-Cyclic UMP

Modules complete in this genome
* De novo pyrimidine biosynthesis, glutamine (+ PRPP) => UMP (M00051)
* Pyrimidine ribonucleotide biosynthesis, UMP => UDP/UTP,CDP/CTP (M00052)

Related pathways
* Pentose phosphate pathway; Arginine biosynthesis; Alanine, aspartate and glutamate metabolism; Valine, leucine and isoleucine degradation; beta-Alanine metabolism
